A KEGG organism pathway
Organism: Methyloversatilis sp. RAC08 (Prokaryotes > Bacteria > Betaproteobacteria > Methyloversatilis)
The steps and any description are KEGG's general ones. This genome's genes are matched to them by orthology.

Reactions
* Formaldehyde => Formate. Formaldehyde + NAD+ + H2O <=> Formate + NADH + H+ (R00604, EC 1.2.1.46). Catalysed by glutathione-independent formaldehyde dehydrogenase: BSY238_2751.
* 2-Chloroethanol => Chloroacetaldehyde. 2-Chloroethanol + 2 Ferricytochrome c <=> Chloroacetaldehyde + 2 Ferrocytochrome c + 2 H+ (R05285, EC 1.1.2.8). Catalysed by alcohol dehydrogenase (cytochrome c): BSY238_1339, BSY238_1347, BSY238_1798, BSY238_3265, BSY238_622.
* Chloroacetic acid => Glycolate. Chloroacetic acid + H2O <=> Glycolate + Hydrochloric acid (R05287, EC 3.8.1.2). Catalysed by 2-haloacid dehalogenase: dehII (BSY238_574).
* Acetylene => Ethylene. Acetylene + Reduced ferredoxin + 2 H+ + ATP + H2O <=> Ethylene + Oxidized ferredoxin + ADP + Orthophosphate (R05496, EC 1.18.6.1). Catalysed by nitrogenase molybdenum-iron protein alpha chain: nifD (BSY238_1222); nitrogenase iron protein NifH: nifH (BSY238_1221); nitrogenase molybdenum-iron protein beta chain: nifK (BSY238_1223).

The pathway described above: Chloroalkane and chloroalkene degradation - Methyloversatilis sp. RAC08
KEGG pathway metr00625
Class: Metabolism > Xenobiotics biodegradation and metabolism
